TRNA-queuosine biosynthesis in Halobacillus aidingensis

Class: tRNA modification. Proteins placed by automatic annotation (unreviewed entries).

Member: preQ1 synthase (EC 1.7.1.13). Genes: queF (SAMN05421677_101338, A0A1H0EXK9)
  7-aminomethyl-7-carbaguanine + 2 NADP(+) = 7-cyano-7-carbaguanine + 2 NADPH + 3 H(+) [RHEA:13409]
Member: tRNA-guanosine(34) preQ1 transglycosylase (EC 2.4.2.29). Genes: tgt (SAMN05421677_11039, A0A1H0P1Z0)
  7-aminomethyl-7-carbaguanine + guanosine(34) in tRNA = 7-aminomethyl-7-carbaguanosine(34) in tRNA + guanine [RHEA:24104]
Member: S-adenosylmethionine:tRNA ribosyltransferase-isomerase (EC 2.4.99.17). Genes: queA (SAMN05421677_11040, A0A1H0P1L9)
  7-aminomethyl-7-carbaguanosine(34) in tRNA + S-adenosyl-L-methionine = epoxyqueuosine(34) in tRNA + adenine + L-methionine + 2 H(+) [RHEA:32155]
Member: epoxyqueuosine reductase (EC 1.17.99.6). Genes: queG (SAMN05421677_13218, A0A1H0V997)
  epoxyqueuosine(34) in tRNA + AH2 = queuosine(34) in tRNA + A + H2O [RHEA:32159]
